A KEGG organism pathway
Organism: Oncorhynchus masou masou (cherry salmon) (Eukaryotes > Animals > Fishes > other Teleostei)
Derived from the reference map by orthology, which does not show that the pathway is active here.

## Reaction sequence 1
(1) 2-Oxoglutarate + Enzyme N6-(lipoyl)lysine => [Dihydrolipoyllysine-residue succinyltransferase] S-succinyldihydrolipoyllysine. 2-Oxoglutarate + Thiamin diphosphate <=> 3-Carboxy-1-hydroxypropyl-ThPP + CO2 (R00621, EC 1.2.4.2). Catalysed by 2-oxoglutarate dehydrogenase E1 component: ogdhb (135518206), 135544699, ogdha (135546160). Then: 3-Carboxy-1-hydroxypropyl-ThPP + Enzyme N6-(lipoyl)lysine <=> [Dihydrolipoyllysine-residue succinyltransferase] S-succinyldihydrolipoyllysine + Thiamin diphosphate (R03316, EC 1.2.4.2). Catalysed by 2-oxoglutarate dehydrogenase E1 component: ogdhb, 135544699, ogdha. Alternatively: 2-Oxoglutarate + Enzyme N6-(lipoyl)lysine <=> [Dihydrolipoyllysine-residue succinyltransferase] S-succinyldihydrolipoyllysine + CO2 (R01700, EC 1.2.4.2). Catalysed by 2-oxoglutarate dehydrogenase E1 component: ogdhb, 135544699, ogdha.
(2) [Dihydrolipoyllysine-residue succinyltransferase] S-succinyldihydrolipoyllysine <=> Succinyl-CoA + Enzyme N6-(dihydrolipoyl)lysine. Succinyl-CoA + Enzyme N6-(dihydrolipoyl)lysine <=> CoA + [Dihydrolipoyllysine-residue succinyltransferase] S-succinyldihydrolipoyllysine (R02570, EC 2.3.1.61). Catalysed by 2-oxoglutarate dehydrogenase E2 component (dihydrolipoamide succinyltransferase): 135508220, 135525878, 135557968.
(3) Enzyme N6-(dihydrolipoyl)lysine <=> Enzyme N6-(lipoyl)lysine. Enzyme N6-(dihydrolipoyl)lysine + NAD+ <=> Enzyme N6-(lipoyl)lysine + NADH + H+ (R07618, EC 1.8.1.4). Catalysed by dihydrolipoyl dehydrogenase: 135509563, 135556610.
(4) Succinyl-CoA <=> Succinate. GTP + Succinate + CoA <=> GDP + Orthophosphate + Succinyl-CoA (R00432, EC 6.2.1.4). Catalysed by succinyl-CoA synthetase alpha subunit: 135506692, 135507810; succinyl-CoA synthetase beta subunit: 135519235, 135529696, 135542085, 135547526. Alternatively: ITP + Succinate + CoA <=> IDP + Orthophosphate + Succinyl-CoA (R00727, EC 6.2.1.4). Catalysed by succinyl-CoA synthetase alpha subunit: 135506692, 135507810; succinyl-CoA synthetase beta subunit: 135519235, 135529696, 135542085, 135547526.
(5) Succinate <=> Fumarate. Quinone + Succinate <=> Hydroquinone + Fumarate (R02164, EC 1.3.5.1). Catalysed by succinate dehydrogenase (ubiquinone) flavoprotein subunit: 135521046, 135536784, 135551732; succinate dehydrogenase (ubiquinone) iron-sulfur subunit: 135528142, 135540033, 135541982; succinate dehydrogenase (ubiquinone) cytochrome b560 subunit: sdhc (135509661), 135559028.
(6) Fumarate <=> (S)-Malate. (S)-Malate <=> Fumarate + H2O (R01082, EC 4.2.1.2). Catalysed by fumarate hydratase, class II: 135529520, 135530740, 135530903.
(7) (S)-Malate <=> Oxaloacetate. (S)-Malate + NAD+ <=> Oxaloacetate + NADH + H+ (R00342, EC 1.1.1.37). Catalysed by malate dehydrogenase: 135511795, 135522332, 135536552, 135539377; malate dehydrogenase: 135548666, 135550752.

## Reaction sequence 2
(1) Oxaloacetate + Acetyl-CoA <=> Citrate. Citrate + CoA <=> Acetyl-CoA + H2O + Oxaloacetate (R00351, EC 2.3.3.1). Catalysed by citrate synthase: 135504165, 135528329, 135541809.
(2) Citrate <=> Isocitrate. Citrate <=> cis-Aconitate + H2O (R01325, EC 4.2.1.3). Catalysed by aconitate hydratase: 135511999, aco1 (135516342), 135523708, 135554206, 135555559. Then: Isocitrate <=> cis-Aconitate + H2O (R01900, EC 4.2.1.3). Catalysed by aconitate hydratase: 135511999, aco1, 135523708, 135554206, 135555559. Alternatively: Citrate <=> Isocitrate (R01324, EC 4.2.1.3). Catalysed by aconitate hydratase: 135511999, aco1, 135523708, 135554206, 135555559.
(3) Isocitrate => 2-Oxoglutarate. Isocitrate + NADP+ <=> Oxalosuccinate + NADPH + H+ (R01899, EC 1.1.1.42). Catalysed by isocitrate dehydrogenase: 135509326, idh1 (135519355), 135524374, 135547628, 135554365. Then: Oxalosuccinate <=> 2-Oxoglutarate + CO2 (R00268, EC 1.1.1.42). Catalysed by isocitrate dehydrogenase: 135509326, idh1, 135524374, 135547628, 135554365. Alternatively: Isocitrate + NADP+ <=> 2-Oxoglutarate + CO2 + NADPH + H+ (R00267, EC 1.1.1.42). Catalysed by isocitrate dehydrogenase: 135509326, idh1, 135524374, 135547628, 135554365. Alternatively: Isocitrate + NAD+ <=> 2-Oxoglutarate + CO2 + NADH + H+ (R00709, EC 1.1.1.41). Catalysed by isocitrate dehydrogenase (NAD+): 135503816, 135503997, 135528505, 135533474, idh3b (135539638).

## Reaction sequence 3
(1) Pyruvate + Thiamin diphosphate => 2-(alpha-Hydroxyethyl)thiamine diphosphate. Pyruvate + Thiamin diphosphate <=> 2-(alpha-Hydroxyethyl)thiamine diphosphate + CO2 (R00014, EC 1.2.4.1). Catalysed by pyruvate dehydrogenase E1 component subunit alpha: 135517197, 135522791, pdha1a (135544198), 135550336; pyruvate dehydrogenase E1 component subunit beta: 135540441, pdhb (135541282).
(2) 2-(alpha-Hydroxyethyl)thiamine diphosphate + Enzyme N6-(lipoyl)lysine <=> [Dihydrolipoyllysine-residue acetyltransferase] S-acetyldihydrolipoyllysine + Thiamin diphosphate (R03270, EC 1.2.4.1). Catalysed by pyruvate dehydrogenase E1 component subunit alpha: 135517197, 135522791, pdha1a, 135550336; pyruvate dehydrogenase E1 component subunit beta: 135540441, pdhb.
(3) [Dihydrolipoyllysine-residue acetyltransferase] S-acetyldihydrolipoyllysine <=> Acetyl-CoA + Enzyme N6-(dihydrolipoyl)lysine. Acetyl-CoA + Enzyme N6-(dihydrolipoyl)lysine <=> CoA + [Dihydrolipoyllysine-residue acetyltransferase] S-acetyldihydrolipoyllysine (R02569, EC 2.3.1.12). Catalysed by pyruvate dehydrogenase E2 component (dihydrolipoyllysine-residue acetyltransferase): 135543969, 135551087.
  Alternative to steps 1-3: Pyruvate => Acetyl-CoA. Pyruvate + CoA + NAD+ <=> Acetyl-CoA + CO2 + NADH + H+ (R00209, EC 1.2.1.104). Catalysed by pyruvate dehydrogenase E1 component subunit alpha: 135517197, 135522791, pdha1a, 135550336; pyruvate dehydrogenase E1 component subunit beta: 135540441, pdhb; dihydrolipoyl dehydrogenase: 135509563, 135556610; pyruvate dehydrogenase E2 component (dihydrolipoyllysine-residue acetyltransferase): 135543969, 135551087.
(4) Enzyme N6-(dihydrolipoyl)lysine <=> Enzyme N6-(lipoyl)lysine. Reaction R07618 (135509563, 135556610), as in step 3 of reaction sequence 1.

## Further reactions
  Acetyl-CoA + Oxaloacetate <=> Citrate. ATP + Citrate + CoA <=> ADP + Orthophosphate + Acetyl-CoA + Oxaloacetate (R00352, EC 2.3.3.8). Catalysed by ATP citrate (pro-S)-lyase: 135524027, 135554027, 135555729.
  Oxaloacetate => Phosphoenolpyruvate. GTP + Oxaloacetate <=> GDP + Phosphoenolpyruvate + CO2 (R00431, EC 4.1.1.32). Catalysed by phosphoenolpyruvate carboxykinase (GTP): 135517336, 135522919, pck1 (135539544).
  Oxaloacetate => Phosphoenolpyruvate. ITP + Oxaloacetate <=> IDP + Phosphoenolpyruvate + CO2 (R00726, EC 4.1.1.32). Catalysed by phosphoenolpyruvate carboxykinase (GTP): 135517336, 135522919, pck1.
  Pyruvate => Oxaloacetate. ATP + Pyruvate + HCO3- <=> ADP + Orthophosphate + Oxaloacetate (R00344, EC 6.4.1.1). Catalysed by pyruvate carboxylase: 135510229, 135544314, 135550424.

The pathway described above: Citrate cycle (TCA cycle) - Oncorhynchus masou masou (cherry salmon)
KEGG pathway omm00020
Class: Metabolism > Carbohydrate metabolism

The citrate cycle (TCA cycle, Krebs cycle) is an important aerobic pathway for the final steps of the oxidation of carbohydrates and fatty acids. The cycle starts with acetyl-CoA, the activated form of acetate, derived from glycolysis and pyruvate oxidation for carbohydrates and from beta oxidation of fatty acids. The two-carbon acetyl group in acetyl-CoA is transferred to the four-carbon compound of oxaloacetate to form the six-carbon compound of citrate. In a series of reactions two carbons in citrate are oxidized to CO2 and the reaction pathway supplies NADH for use in the oxidative phosphorylation and other metabolic processes. The pathway also supplies important precursor metabolites including 2-oxoglutarate. At the end of the cycle the remaining four-carbon part is transformed back to oxaloacetate. According to the genome sequence data, many organisms seem to lack genes for the full cycle, but contain genes for specific segments.

## Modules complete in this genome
  Citrate cycle, first carbon oxidation, oxaloacetate => 2-oxoglutarate (M00010)
  Citrate cycle, second carbon oxidation, 2-oxoglutarate => oxaloacetate (M00011)
  Gluconeogenesis, oxaloacetate => fructose-6P (M00003)
  Pyruvate oxidation, pyruvate => acetyl-CoA (M00307)
